L-methionine biosynthesis via de novo pathway in Macaca nemestrina

Class: Amino-acid biosynthesis. Proteins placed by automatic annotation (unreviewed entries).

Sub-pathway: L-methionine from L-homocysteine (BhmT route)
Step 1 of 1: betaine--homocysteine S-methyltransferase (EC 2.1.1.5). Genes: ENSMNEG00000036544.1 (A0A2K6CR74)
  L-homocysteine + glycine betaine = N,N-dimethylglycine + L-methionine [RHEA:22336]

Sub-pathway: L-methionine from L-homocysteine (MetH route)
Step 1 of 1: methionine synthase (EC 2.1.1.13). Genes: ENSMNEG00000033216.1 (A0A2K6C653)
  (6S)-5-methyl-5,6,7,8-tetrahydrofolate + L-homocysteine = (6S)-5,6,7,8-tetrahydrofolate + L-methionine [RHEA:11172]

Not placed at a step:
Other members. Genes: ENSMNEG00000036544.1 (A0A2K6CRB1)
